Organism: Anaerocolumna chitinilytica. Proteins placed by automatic annotation (unreviewed entries).

Member: thymidylate synthase (EC 2.1.1.45). Genes: thyA1 (bsdcttw_11040, A0A7I8DHW0)
  dUMP + (6R)-5,10-methylene-5,6,7,8-tetrahydrofolate = 7,8-dihydrofolate + dTMP [RHEA:12104]

Pathway: dTTP biosynthesis (pyrimidine metabolism) in Anaerocolumna chitinilytica.
